Purine salvage in Aurantimicrobium minutum KNC

Genome GCF_002355535.1 (Actinomycetota); 3 of 5 orthologous groups present.

- XapA, Purine nucleoside phosphorylase (COG0005; EC 2.4.2.1): AUMI_RS00560 (WP_096380159.1, 284 aa)
  (1) a purine D-ribonucleoside + phosphate = a purine nucleobase + alpha-D-ribose 1-phosphate. (2) a purine 2'-deoxy-D-ribonucleoside + phosphate = a purine nucleobase + 2-deoxy-alpha-D-ribose 1-phosphate
- Apt, Adenine/guanine phosphoribosyltransferases (COG0503; EC 2.4.2.7): AUMI_RS04265 (WP_096381687.1, 166 aa)
  AMP + diphosphate = 5-phospho-alpha-D-ribose 1-diphosphate + adenine
- HptA, Hypoxanthine-guanine phosphoribosyltransferase (COG0634; EC 2.4.2.8): AUMI_RS06505 (WP_096382668.1, 189 aa)
  IMP + diphosphate = hypoxanthine + 5-phospho-alpha-D-ribose 1-diphosphate
Not found in this genome: DeoD (COG0813), Hpt1 (COG2236)
